Organism: Carica papaya
Source: MapMan bin assignment (PLAZA 5.0)

Genes assigned to this bin (2):
- Cpa.g.sc755.4
- Cpa.g.sc3.375

MapMan bin: External stimuli response > symbiont > solute transport > lipid transporter (STR)
Identifier: 26.10.4.1
Parent bin: External stimuli response > symbiont > solute transport
